Organism: Candidatus Accumulibacter cognatus. Proteins placed by automatic annotation (unreviewed entries).

Sub-pathway: 5-aminolevulinate from L-glutamyl-tRNA(Glu)
Step 1 of 2: glutamyl-tRNA reductase (EC 1.2.1.70). Genes: hemA (AW06_001929, A0A080M6L7)
  (S)-4-amino-5-oxopentanoate + tRNA(Glu) + NADP(+) = L-glutamyl-tRNA(Glu) + NADPH + H(+) [RHEA:12344]
Step 2 of 2: glutamate-1-semialdehyde 2,1-aminomutase (EC 5.4.3.8). Genes: hemL (AW06_002734, A0A080M572)
  (S)-4-amino-5-oxopentanoate = 5-aminolevulinate [RHEA:14265]

Sub-pathway: coproporphyrinogen-III from 5-aminolevulinate
Step 1 of 4: porphobilinogen synthase (EC 4.2.1.24). Genes: hemB_2 (AW06_001507, A0A080MJF1)
  2 5-aminolevulinate = porphobilinogen + 2 H2O + H(+) [RHEA:24064]
Step 2 of 4: hydroxymethylbilane synthase (EC 2.5.1.61). Genes: hemC (AW06_001799, A0A080M7A2)
  4 porphobilinogen + H2O = hydroxymethylbilane + 4 NH4(+) [RHEA:13185]
Step 3 of 4: uroporphyrinogen-III synthase (EC 4.2.1.75). Genes: hemD (AW06_001800, A0A080M7C7)
  hydroxymethylbilane = uroporphyrinogen III + H2O [RHEA:18965]
Step 4 of 4: uroporphyrinogen decarboxylase (EC 4.1.1.37). Genes: hemE (AW06_001591, A0A080MA81)
  uroporphyrinogen III + 4 H(+) = coproporphyrinogen III + 4 CO2 [RHEA:19865]

Sub-pathway: protoporphyrinogen-IX from coproporphyrinogen-III (AdoMet route)
Step 1 of 1: coproporphyrinogen dehydrogenase (EC 1.3.98.3). Genes: hemN_3 (AW06_004056, A0A080MCP9)
  coproporphyrinogen III + 2 S-adenosyl-L-methionine = protoporphyrinogen IX + 2 5'-deoxyadenosine + 2 L-methionine + 2 CO2 [RHEA:15425]

Sub-pathway: protoporphyrinogen-IX from coproporphyrinogen-III (O2 route)
Step 1 of 1: coproporphyrinogen oxidase (EC 1.3.3.3). Genes: hemF (AW06_001801, A0A080MIT6)
  coproporphyrinogen III + O2 + 2 H(+) = protoporphyrinogen IX + 2 CO2 + 2 H2O [RHEA:18257]

Sub-pathway: protoporphyrin-IX from protoporphyrinogen-IX
Step 1 of 1. Genes: AW06_001950 (A0A080M6P2)
  protoporphyrinogen IX + 3 A = protoporphyrin IX + 3 AH2 [RHEA:62000]

Pathway: protoporphyrin-IX biosynthesis (porphyrin-containing compound metabolism) in Candidatus Accumulibacter cognatus.
